# Nitrogen metabolism - Tupaia chinensis (Chinese tree shrew)
KEGG pathway tup00910
Organism: Tupaia chinensis (Chinese tree shrew) (Eukaryotes > Animals > Mammals > Scandentia)
The steps and any description are KEGG's general ones. This genome's genes are matched to them by orthology.
Class: Metabolism > Energy metabolism

Reactions
Ammonia => Carbamoyl phosphate. 2 ATP + Ammonia + CO2 + H2O <=> 2 ADP + Orthophosphate + Carbamoyl phosphate (R00149, EC 6.3.4.16). Catalysed by carbamoyl-phosphate synthase (ammonia): CPS1 (102491899).
Ammonia => L-Glutamine. ATP + L-Glutamate + Ammonia <=> ADP + Orthophosphate + L-Glutamine (R00253, EC 6.3.1.2). Catalysed by glutamine synthetase: GLUL (102491090).
L-Glutamate <=> Ammonia. L-Glutamate + NAD+ + H2O <=> 2-Oxoglutarate + Ammonia + NADH + H+ (R00243, EC 1.4.1.3). Catalysed by glutamate dehydrogenase (NAD(P)+): GLUD1 (102487235).
L-Glutamate <=> Ammonia. L-Glutamate + NADP+ + H2O <=> 2-Oxoglutarate + Ammonia + NADPH + H+ (R00248, EC 1.4.1.3). Catalysed by glutamate dehydrogenase (NAD(P)+): GLUD1.
CO2 => HCO3-. HCO3- + H+ <=> CO2 + H2O (R10092, EC 4.2.1.1). Catalysed by carbonic anhydrase: CA6 (102468402), CA9 (102471493), CA7 (102472149), CA8 (102480861), CA5B (102480903), CA14 (102481151), CA12 (102484950), CA3 (102487079), 102489492, CA13 (102496286), CA1 (102496727), CA5A (102498229), 106735899; carbonic anhydrase 2: CA2 (102489985); carbonic anhydrase 4: CA4 (102500877).
